1,6-anhydro-N-acetylmuramate degradation in Rhodobacter capsulatus SB 1003

Class: Amino-sugar metabolism. Proteins placed by automatic annotation (unreviewed entries).

Member: anhydro-N-acetylmuramic acid kinase (EC 2.7.1.170). Genes: anmK (RCAP_rcc01712, D5AU18)
  1,6-anhydro-N-acetyl-beta-muramate + ATP + H2O = N-acetyl-D-muramate 6-phosphate + ADP + H(+) [RHEA:24952]
